L-cysteine biosynthesis in Lacimicrobium alkaliphilum

Class: Amino-acid biosynthesis. Proteins placed by automatic annotation (unreviewed entries).

Sub-pathway: L-cysteine from L-serine
Step 2 of 2: cysteine synthase (EC 2.5.1.47). Genes: AT746_11600 (A0A0U2Z8U2)
  O-acetyl-L-serine + hydrogen sulfide = L-cysteine + acetate [RHEA:14829]
